Regulon: BnaA10g17670D targets
Species: Brassica napus
Database: PlantRegMap
Method: promoter motif matches that lie in conserved elements or pass the FunTFBS conservation filter

Targets with a functional binding site (FunTFBS) (122):
BnaC01g09970D, BnaA02g15280D, BnaC07g37410D, BnaC03g44650D, BnaC01g28040D, BnaC09g22280D, BnaC06g18810D, BnaC08g33540D, BnaA05g25270D, BnaC01g39920D, BnaA03g22890D, BnaC01g44250D, BnaA05g01560D, BnaA09g40360D, BnaA08g18620D, BnaC07g37420D, BnaC03g73070D, BnaC02g00800D, BnaA05g01880D, BnaA05g00720D, BnaAnng05320D, BnaA05g22640D, BnaC01g09980D, BnaC04g01000D, BnaA01g33430D,
BnaA01g10510D, BnaC02g35870D, BnaA04g06090D, BnaA08g14780D, BnaC07g40540D, BnaC07g20170D, BnaA07g29030D, BnaA05g12530D, BnaC08g39820D, BnaA05g01570D, BnaC03g43530D, BnaA01g13780D, BnaA06g09730D, BnaC01g00990D, BnaA03g13180D, BnaA03g41540D, BnaA01g08430D, BnaC05g20420D, BnaA09g21510D, BnaC06g32130D, BnaC03g03860D, BnaA01g28260D, BnaC04g00990D, BnaA10g05180D, BnaA08g10400D,
BnaA05g35510D, BnaC05g11220D, BnaC04g54510D, BnaAnng20080D, BnaC07g32600D, BnaC04g05340D, BnaA09g28830D, BnaCnng76180D, BnaCnng26660D, BnaC07g38780D, BnaC09g52680D, BnaCnng32240D, BnaA01g08440D, BnaC02g32110D, BnaA05g29880D, BnaC05g08430D, BnaA01g12360D, BnaC03g38160D, BnaA08g10390D, BnaA03g24840D, BnaC03g01180D, BNACNNG02990D, BnaA03g37520D, BnaA03g00790D, BnaA09g30420D,
BnaA03g46650D, BnaA10g29250D, BnaA03g49290D, BnaC01g39690D, BnaC08g39830D, BnaA03g13170D, BnaC04g00330D, BnaCnng21660D, BnaA03g46660D, BnaA09g21520D, BNAC06G09610D, BnaC05g17990D, BnaCnng03000D, BnaCnng02130D, BnaA08g25500D, BnaC04g28450D, BnaC09g39530D, BnaC02g03280D, BnaC09g49920D, BnaCnng46190D, BnaC09g26270D, BnaC01g11970D, BnaC07g38370D, BnaCnng43830D, BnaA06g09010D,
BnaC06g11220D, BnaC09g16710D, BnaA03g37240D, BnaC05g44190D, BnaC07g46070D, BnaA03g46510D, BnaC01g14070D, BnaA03g55950D, BnaC01g16200D, BnaC05g35920D, BnaC01g13660D, BnaC05g52180D, BnaC06g34390D, BnaA03g41550D, BnaA02g16770D, BnaC08g33920D, BnaC02g20460D, BnaC09g50530D, BnaCnng02120D, BnaC03g26940D, BnaA01g10170D, BNAA09G19970D
